Fatty acid biosynthesis in Enterococcus ureilyticus

Class: Lipid metabolism. Proteins placed by automatic annotation (unreviewed entries).

Member: beta-ketoacyl-[acyl-carrier-protein] synthase III (EC 2.3.1.180). Genes: fabH (BCR24_15200, A0A1E5HCU4)
  malonyl-[ACP] + acetyl-CoA + H(+) = 3-oxobutanoyl-[ACP] + CO2 + CoA [RHEA:12080]
Member: 3-oxoacyl-[acyl-carrier-protein] reductase (EC 1.1.1.100). Genes: BCR24_15220 (A0A1E5HC25)
  a (3R)-hydroxyacyl-[ACP] + NADP(+) = a 3-oxoacyl-[ACP] + NADPH + H(+) [RHEA:17397]
Member: beta-ketoacyl-[acyl-carrier-protein] synthase I (EC 2.3.1.41); beta-ketoacyl-[acyl-carrier-protein] synthase II (EC 2.3.1.179). Genes: BCR24_09745 (A0A1E5H5K0), BCR24_15225 (A0A1E5HCD3)
  a fatty acyl-[ACP] + malonyl-[ACP] + H(+) = a 3-oxoacyl-[ACP] + holo-[ACP] + CO2 [RHEA:22836]
  (9Z)-hexadecenoyl-[ACP] + malonyl-[ACP] + H(+) = 3-oxo-(11Z)-octadecenoyl-[ACP] + holo-[ACP] + CO2 [RHEA:55040]
Other members. Genes: acpP (BCR24_15205, A0A1E5HBZ8), BCR24_15230 (A0A1E5HCD8), acpP (BCR24_11730, A0A1E5HEQ9)
